Biosynthesis of various plant secondary metabolites - Haloferax mediterranei
KEGG pathway hme00999
Organism: Haloferax mediterranei (Prokaryotes > Archaea > Methanobacteriota > Haloferax)
Derived from the reference map by orthology, which does not show that the pathway is active here.
Class: Metabolism > Biosynthesis of other secondary metabolites

Reactions:
* L-Methionine => S-Adenosyl-L-methionine. Orthophosphate + Diphosphate + S-Adenosyl-L-methionine <=> ATP + L-Methionine + H2O (R00177, EC 2.5.1.6). Catalysed by S-adenosylmethionine synthetase: HFX_1739.
* 3-Dehydroshikimate => 3,5-Dehydroshikimate. 3-Dehydroshikimate + NADP+ <=> 3,5-Dehydroshikimate + NADPH + H+ (R12885, EC 1.1.1.25). Catalysed by shikimate dehydrogenase: aroE (HFX_0672).
